Organism: Alloscardovia theropitheci. Proteins placed by automatic annotation (unreviewed entries).

Sub-pathway: IMP from hypoxanthine
Step 1 of 1: hypoxanthine phosphoribosyltransferase (EC 2.4.2.8). Genes: hpt (EJ419_05185, A0A4R0QSF1)
  GMP + diphosphate = guanine + 5-phospho-alpha-D-ribose 1-diphosphate [RHEA:25424]
  IMP + diphosphate = hypoxanthine + 5-phospho-alpha-D-ribose 1-diphosphate [RHEA:17973]

Pathway: IMP biosynthesis via salvage pathway (purine metabolism) in Alloscardovia theropitheci.
